A KEGG organism pathway
Organism: Brevundimonas albigilva (Prokaryotes > Bacteria > Alphaproteobacteria > Brevundimonas)
Derived from the reference map by orthology, which does not show that the pathway is active here.

[Reaction sequence 1]
(1) UDP-glucose => UDP-glucuronate. UDP-glucose + H2O + 2 NAD+ <=> UDP-glucuronate + 2 NADH + 2 H+ (R00286, EC 1.1.1.22). Catalysed by UDPglucose 6-dehydrogenase: M8231_01795.
(2) UDP-glucuronate <=> UDP-D-galacturonate (R01385, EC 5.1.3.6). Catalysed by UDP-glucuronate 4-epimerase: M8231_01800.

[Further reactions]
L-Gulonate <=> L-Gulono-1,4-lactone. L-Gulono-1,4-lactone + H2O <=> L-Gulonate (R02933, EC 3.1.1.17). Catalysed by gluconolactonase: M8231_11695.

The pathway described above: Ascorbate and aldarate metabolism - Brevundimonas albigilva
KEGG pathway balb00053
Class: Metabolism > Carbohydrate metabolism

[Modules complete in this genome]
UDP-GlcA/GalA biosynthesis, UDP-Glc => UDP-GlcA => UDP-GalA (M00999)
